Organism: Bipolaris oryzae ATCC 44560. Proteins placed by automatic annotation (unreviewed entries).

Member: glycogen(starch) synthase (EC 2.4.1.11). Genes: COCMIDRAFT_93452 (W6Z890)
  [(1->4)-alpha-D-glucosyl](n) + UDP-alpha-D-glucose = [(1->4)-alpha-D-glucosyl](n+1) + UDP + H(+) [RHEA:18549]
Other members. Genes: COCMIDRAFT_33659 (W6ZB24), COCMIDRAFT_91111 (W6ZTN5)

Pathway: glycogen biosynthesis (glycan biosynthesis) in Bipolaris oryzae ATCC 44560.
